MapMan bin: Protein biosynthesis > organelle machinery > plastidial ribosome > large ribosomal subunit proteome > component psRPL33
Species: Micromonas commoda
Database: MapMan bin assignment (PLAZA 5.0)
Identifier: 17.7.2.1.28
Parent bin: Protein biosynthesis > organelle machinery > plastidial ribosome > large ribosomal subunit proteome

Genes assigned to this bin (1):
- MCO12G297
